Brassinosteroid signaling

Organism: Salvia hispanica
Source: Plant Reactome R-SHI-5632095; GO: brassinosteroid mediated signaling pathway (GO:0009742)

Inferred computationally, by protein orthology, from the curated rice pathway; names of forms and residue numbers follow that pathway's proteins.

Part of: Hormone signaling, transport, and metabolism; Regulation of seed size

Steps, following the curated links (steps without a link are placed after those that make their inputs):

1. Phosphorylated BZR/BES transportd to the cytosol
Inputs: phosphoprylated BZR/BES [nucleoplasm]
Outputs: phosphoprylated BZR/BES [cytosol]
Where:
  phosphoprylated BZR/BES = any of phospho-g14568, Homologues of Phospho BZR1
  phospho-g14568: with O-phospho-L-serine
  Homologues of Phospho BZR1 = any of phospho-g34549, phospho-g11426
  phospho-g34549: with O-phospho-L-serine
  phospho-g11426: with O-phospho-L-serine

2. Phospho BZR/BES is dephosphorylated
Inputs: phosphoprylated BZR/BES
Outputs: BZR/BES
Takes place in: nucleoplasm
Enzyme or catalyst: PP2A, phosphoprotein phosphatase activity (EC 3.1.3.55)
Where:
  BZR/BES = any of g14568, Homologues of BZR1 (LOC_Os01g10610)
  Homologues of BZR1 (LOC_Os01g10610) = any of g34549, g11426
  PP2A = any of Homologues of PP2A-like (LOC_Os02g13110), Homologues of PP2A1 (LOC_Os06g36770), g21379
  Homologues of PP2A-like (LOC_Os02g13110) = any of g35706, g41834, g46810
  Homologues of PP2A1 (LOC_Os06g36770) = any of g39132, g37227
Leads to: step 3

3. Transcription of LIC
Outputs: g18551
Takes place in: nucleoplasm

4. Transcription of BZR
Outputs: BZR/BES
Takes place in: nucleoplasm
Inhibited by: g18551

5. transcription of IBH1
Outputs: Homologues of IBH1 (LOC_Os04g56500)
Takes place in: nucleoplasm
Activators (+): g18551
Inhibited by: BZR/BES
Where:
  Homologues of IBH1 (LOC_Os04g56500) = any of g22664, g6808, g10787

6. BZR recruits TPR
Inputs: BZR/BES + TPL/TPR
Outputs: BZR/TPR
Takes place in: nucleoplasm
Where:
  TPL/TPR = any of Homologues of TPL/TPR1 (Os01g0254100), Homologues of TPL/TPR2, Homologues of TPR3 (LOC_Os03g14980)
  Homologues of TPL/TPR1 (Os01g0254100) = any of g5772, g40839
  Homologues of TPL/TPR2 = any of g10604, g19451, g17671
  Homologues of TPR3 (LOC_Os03g14980) = any of g16483, g38576
  BZR/TPR = complex of BZR/BES, TPL/TPR

7. BIM1 like interacts with BZR
Inputs: g38821 + BZR/BES
Outputs: BZR/BIM1
Takes place in: nucleoplasm
Where:
  BZR/BIM1 = complex of g38821, BZR/BES

8. 14-3-3 retains Phospho BZR/BES in cytosol
Inputs: g14552 + phosphoprylated BZR/BES
Outputs: 14-3-3/Phosphorylated BZR complex
Takes place in: cytosol
Inhibited by: 14-3-3/Phospho BKI1 complex
Where:
  14-3-3/Phosphorylated BZR complex = complex of g14552, phosphoprylated BZR/BES
  14-3-3/Phospho BKI1 complex = complex of g14552, Ghost homologue of Phospho BKI1

9. OsBSU is phosphorylated
Inputs: OsBSU
Outputs: Homologues of Phospho OsBSU
Takes place in: cytosol
Enzyme or catalyst: Homologues of Phospho BSK1 [plasma membrane], protein serine/threonine kinase activity (EC 2.7.11.-)
Where:
  OsBSU = any of Homologues of OsBSU (LOC_Os05g05240), Homologues of OsBSU (LOC_Os12g42310)
  Homologues of OsBSU (LOC_Os05g05240) = any of g47550, g39991
  Homologues of OsBSU (LOC_Os12g42310) = any of g48241, g7401, g7985, g12470
  Homologues of Phospho OsBSU = any of phospho-g48241, phospho-g7401, phospho-g7985, phospho-g12470
  phospho-g48241: with O-phospho-L-serine
  phospho-g7401: with O-phospho-L-serine
  phospho-g7985: with O-phospho-L-serine
  phospho-g12470: with O-phospho-L-serine
  Homologues of Phospho BSK1 = any of phospho-g41439, phospho-g8446, phospho-g44167
  phospho-g41439: with O-phospho-L-serine
  phospho-g8446: with O-phospho-L-serine
  phospho-g44167: with O-phospho-L-serine

10. phosphorylated BSU transported to nucleus
Inputs: Homologues of Phospho OsBSU [cytosol]
Outputs: Homologues of Phospho OsBSU [nucleoplasm]

Members (31): g10604, g10787, g11426, g12470, g14552, g14568, g16483, g17671, g18551, g19451, g21379, g22664, g34549, g35706, g37227, g38576, g38821, g39132, g39991, g40839, g41439, g41834, g44167, g46810, g47550, g48241, g5772, g6808, g7401, g7985, g8446